AGORA2 Paludibacter propionicigenes WB4: Pentose phosphate pathway
Organism: Paludibacter propionicigenes WB4
20 reactions and 17 genes.
Reactions are grouped by the subsystem they have in other AGORA2 strains.

1. Deoxyribokinase, EC 2.7.1.15
   ATP + 2-deoxy-D-ribose → 2-deoxy-D-ribose 5-phosphate(2-) + ADP + H+  (cytoplasm)
   Genes: PALPR_RS00330

2. 2-Deoxy-D-ribose-5-phosphate acetaldehyde-lyase, EC 4.1.2.4
   2-deoxy-D-ribose 5-phosphate(2-) ⇌ Acetaldehyde + Glyceraldehyde 3-phosphate  (cytoplasm)
   Genes: PALPR_RS10970

3. 2-dehydro-3-deoxy-D-gluconate-6-phosphate, EC 4.1.2.14
   2-Dehydro-3-deoxy-D-gluconate 6-phosphate ⇌ Glyceraldehyde 3-phosphate + Pyruvate  (cytoplasm)
   Genes: PALPR_RS02755 and PALPR_RS02755

4. Transaldolase, EC 2.2.1.2
   Glyceraldehyde 3-phosphate + Sedoheptulose 7-phosphate ⇌ D-Erythrose 4-phosphate + D-Fructose 6-phosphate  (cytoplasm)
   Genes: PALPR_RS11540

5. Sedoheptulose 1,7-bisphosphate D-glyceraldehyde-3-phosphate-lyase, EC 4.1.2.13
   Sedoheptulose 1,7-bisphosphate ⇌ Dihydroxyacetone phosphate + D-Erythrose 4-phosphate  (cytoplasm)
   Genes: PALPR_RS09620 or PALPR_RS09635

6. Transketolase, EC 2.2.1.1
   D-Erythrose 4-phosphate + D-xylulose 5-phosphate(2-) ⇌ D-Fructose 6-phosphate + Glyceraldehyde 3-phosphate  (cytoplasm)
   Genes: PALPR_RS01085

7. Transketolase, EC 2.2.1.1
   alpha-D-Ribose 5-phosphate + D-xylulose 5-phosphate(2-) ⇌ Glyceraldehyde 3-phosphate + Sedoheptulose 7-phosphate  (cytoplasm)
   Genes: PALPR_RS01085

8. ATPSedoheptulose 7-phosphate 1-phosphotransferase, EC 2.7.1.11
   ATP + Sedoheptulose 7-phosphate → ADP + H+ + Sedoheptulose 1,7-bisphosphate  (cytoplasm)
   Genes: PALPR_RS13925

9. beta-D-Glucose-6-phosphateNADP+ 1-oxoreductase, EC 1.1.1.49
   beta-D-glucose 6-phosphate + NADP+ ⇌ 6-phospho-D-glucono-1,5-lactone + H+ + NADPH  (cytoplasm)
   Genes: PALPR_RS11335

10. 6-Phosphogluconolactonase, EC 3.1.1.31
   6-phospho-D-glucono-1,5-lactone + H2O → 6-Phospho-D-gluconate + H+  (cytoplasm)
   Genes: PALPR_RS11340 or PALPR_RS04955

11. Phosphogluconate Dehydrogenase, EC 1.1.1.351, 1.1.1.44
   6-Phospho-D-gluconate + NADP+ → CO2 + NADPH + D-ribulose 5-phosphate(2-)  (cytoplasm)
   Genes: PALPR_RS02795

12. Ribulose 5-Phosphate 3-Epimerase, EC 5.1.3.1
   D-ribulose 5-phosphate(2-) ⇌ D-xylulose 5-phosphate(2-)  (cytoplasm)
   Genes: PALPR_RS13685

13. Ribose-5-Phosphate Isomerase, EC 5.3.1.6
   alpha-D-Ribose 5-phosphate ⇌ D-ribulose 5-phosphate(2-)  (cytoplasm)
   Genes: PALPR_RS11075

14. phosphogluconate dehydrogenase, NAD-dependent
   6-Phospho-D-gluconate + NAD+ → CO2 + NADH + D-ribulose 5-phosphate(2-)  (cytoplasm)
   Genes: PALPR_RS02795

15. glucose 6-phosphate dehydrogenase
   D-Glucose 6-phosphate + NADP+ → 6-phospho-D-glucono-1,5-lactone + H+ + NADPH  (cytoplasm)
   Genes: PALPR_RS11335

16. Ribokinase, EC 2.7.1.15
   ATP + D-ribose → ADP + H+ + alpha-D-Ribose 5-phosphate  (cytoplasm)
   Genes: PALPR_RS00330

17. Phosphoribosylpyrophosphate Synthetase, EC 2.7.6.1
   ATP + alpha-D-Ribose 5-phosphate ⇌ AMP + H+ + 5-Phospho-alpha-D-ribose 1-diphosphate  (cytoplasm)
   Genes: PALPR_RS04425

18. D-Ribulokinase, EC 2.7.1.47
   ATP + D-ribulose → ADP + H+ + D-ribulose 5-phosphate(2-)  (cytoplasm)
   Genes: PALPR_RS13835

19. L-ribulokinase (L-ribulose), EC 2.7.1.16
   ATP + L-Ribulose → ADP + H+ + L-Ribulose 5-phosphate  (cytoplasm)
   Genes: PALPR_RS13835

20. Xylulokinase, EC 2.7.1.17
   ATP + D-xylulose → ADP + H+ + D-xylulose 5-phosphate(2-)  (cytoplasm)
   Genes: PALPR_RS03425